One subsystem of EMBL GEMs Sulfurospirillum arsenophilum NBRC 109478, a genome-scale metabolic model of Sulfurospirillum arsenophilum NBRC 109478: 6 reactions and 7 genes.
The model file names no subsystems; reactions are grouped by the subsystem or pathway that their identifiers have in BiGG, VMH, KEGG or MetaCyc, so a group may be only a fragment of its pathway.

1. Sedoheptulose 1,7-bisphosphate D-glyceraldehyde-3-phosphate-lyase, EC 4.1.2.13
   Sedoheptulose 1,7-bisphosphate <=> Dihydroxyacetone phosphate + D-Erythrose 4-phosphate  (cytosol)
   Genes: WP_041958370.1

2. Transaldolase, EC 2.2.1.2
   Glyceraldehyde 3-phosphate + Sedoheptulose 7-phosphate <=> D-Erythrose 4-phosphate + D-Fructose 6-phosphate  (cytosol)
   Genes: WP_041956146.1

3. Transketolase, EC 2.2.1.1
   D-Erythrose 4-phosphate + D-Xylulose 5-phosphate <=> D-Fructose 6-phosphate + Glyceraldehyde 3-phosphate  (cytosol)
   Genes: WP_084218497.1 or (WP_041960431.1 and WP_052433649.1)

4. Transketolase, EC 2.2.1.1
   Alpha-D-Ribose 5-phosphate + D-Xylulose 5-phosphate <=> Glyceraldehyde 3-phosphate + Sedoheptulose 7-phosphate  (cytosol)
   Genes: WP_084218497.1 or (WP_041960431.1 and WP_052433649.1)

5. Ribose-5-phosphate isomerase, EC 5.3.1.6
   Alpha-D-Ribose 5-phosphate <=> D-Ribulose 5-phosphate  (cytosol)
   Genes: WP_041959826.1

6. Ribulose 5-phosphate 3-epimerase, EC 5.1.3.1
   D-Ribulose 5-phosphate <=> D-Xylulose 5-phosphate  (cytosol)
   Genes: WP_041958189.1

Subsystem: Pentose phosphate pathway